Transport, Outer Membrane Porin in Bernardetia litoralis DSM 6794
Subsystem of EMBL GEMs Bernardetia litoralis DSM 6794, a genome-scale metabolic model of Bernardetia litoralis DSM 6794. It holds 53 reactions and 3 genes.
The model file names no subsystems; reactions are grouped by the subsystem or pathway that their identifiers have in BiGG, VMH, KEGG or MetaCyc, so a group may be only a fragment of its pathway.

reaction | equation | compartment | EC | gene rule | PMID
4-hydroxy-benzyl alcohol transport via diffusion (extracellular to periplasm) | 4-Hydroxy-benzyl alcohol [extracellular space] ⇌ 4-Hydroxy-benzyl alcohol [periplasm] | several | - | WP_014796754.1 or WP_014798714.1 | -
Acetate transport via diffusion (extracellular to periplasm) | Acetate [extracellular space] ⇌ Acetate [periplasm] | several | - | WP_014796754.1 or WP_014798714.1 | -
D-alanyl-D-alanine (DalaDala) transport via diffusion (extracellular to periplasm) | D-Alanyl-D-alanine [extracellular space] ⇌ D-Alanyl-D-alanine [periplasm] | several | - | - | -
GlcNAc-anhMurNAc transport via diffusion (extracellular to periplasm) | N-Acetyl-D-glucosamine(anhydrous)N-Acetylmuramic acid [extracellular space] ⇌ N-Acetyl-D-glucosamine(anhydrous)N-Acetylmuramic acid [periplasm] | several | - | - | -
L-asparagine transport via diffusion (extracellular to periplasm) | L-Asparagine [extracellular space] ⇌ L-Asparagine [periplasm] | several | - | - | -
Butyrate transport via diffusion (extracellular to periplasm) | Butyrate (n-C4:0) [extracellular space] ⇌ Butyrate (n-C4:0) [periplasm] | several | - | WP_014796754.1 or WP_014798714.1 | -
Calcium (Ca+2) transport via diffusion (extracellular to periplasm) | Calcium [extracellular space] ⇌ Calcium [periplasm] | several | 3.6.3.8 | WP_014796754.1 or WP_014798714.1 | -
Chloride (Cl-1) transport via diffusion (extracellular to periplasm) | Chloride [extracellular space] ⇌ Chloride [periplasm] | several | - | WP_014796754.1 or WP_014798714.1 | -
CO2 transport via diffusion (extracellular to periplasm) | CO2 [extracellular space] ⇌ CO2 [periplasm] | several | - | WP_014796754.1 or WP_014798714.1 | -
Copper (Cu+2) transport via diffusion (extracellular to periplasm) | Cu2+ [extracellular space] ⇌ Cu2+ [periplasm] | several | - | WP_014796754.1 or WP_014798714.1 | -
D-Alanine transport via diffusion (extracellular to periplasm) | D-Alanine [extracellular space] ⇌ D-Alanine [periplasm] | several | - | - | -
Decanoate transport via diffusion (extracellular to periplasm) | Decanoate (n-C10:0) [extracellular space] ⇌ Decanoate (n-C10:0) [periplasm] | several | - | - | -
Ethanol transport via diffusion (extracellular to periplasm) | Ethanol [extracellular space] ⇌ Ethanol [periplasm] | several | - | WP_014796754.1 or WP_014798714.1 | -
Iron (II) transport via diffusion (extracellular to periplasm) | Fe2+ [extracellular space] ⇌ Fe2+ [periplasm] | several | - | WP_014796754.1 or WP_014798714.1 | -
Iron (III) transport via diffusion (extracellular to periplasm) | Fe3+ [extracellular space] ⇌ Fe3+ [periplasm] | several | - | WP_014796754.1 or WP_014798714.1 | -
Formate transport via diffusion (extracellular to periplasm) | Formate [extracellular space] ⇌ Formate [periplasm] | several | - | WP_014796754.1 or WP_014798714.1 | -
Glycero-3-phosphoethanolamine transport via diffusion (extracellular to periplasm) | Sn-Glycero-3-phosphoethanolamine [extracellular space] ⇌ Sn-Glycero-3-phosphoethanolamine [periplasm] | several | - | - | -
Glycerophoglycerol transport via diffusion (extracellular to periplasm) | Glycerophosphoglycerol [extracellular space] ⇌ Glycerophosphoglycerol [periplasm] | several | - | - | -
D-glucuronat transport via diffusion (extracellular to periplasm) | D-Glucuronate [extracellular space] ⇌ D-Glucuronate [periplasm] | several | - | WP_014796754.1 or WP_014798714.1 | -
L-glutamine transport via diffusion (extracellular to periplasm) | L-Glutamine [extracellular space] ⇌ L-Glutamine [periplasm] | several | - | - | -
Glycerol-3-phosphate transport via diffusion (extracellular to periplasm) | Glycerol 3-phosphate [extracellular space] ⇌ Glycerol 3-phosphate [periplasm] | several | - | - | -
Glycerol transport via diffusion (extracellular to periplasm) | Glycerol [extracellular space] ⇌ Glycerol [periplasm] | several | - | WP_014796754.1 or WP_014798714.1 | -
Glutathione transport via diffusion (extracellular to periplasm) | Reduced glutathione [extracellular space] ⇌ Reduced glutathione [periplasm] | several | - | - | -
H2O transport via diffusion (extracellular to periplasm) | H2O [extracellular space] ⇌ H2O [periplasm] | several | - | WP_014796754.1 or WP_014798382.1 or WP_014798714.1 (can also be spontaneous) | -
H2s transport via diffusion (extracellular to periplasm) | Hydrogen sulfide [extracellular space] ⇌ Hydrogen sulfide [periplasm] | several | - | - | -
Hydrogen transport via diffusion (extracellular to periplasm) | H2 [extracellular space] ⇌ H2 [periplasm] | several | - | WP_014796754.1 or WP_014798714.1 | -
Proton transport via diffusion (extracellular to periplasm) | H+ [extracellular space] ⇌ H+ [periplasm] | several | - | WP_014796754.1 or WP_014798714.1 | -
Hexanoate transport via diffusion (extracellular to periplasm) | Hexanoate (n-C6:0) [extracellular space] ⇌ Hexanoate (n-C6:0) [periplasm] | several | - | - | -
Hypoxanthine transport via diffusion (extracellular to periplasm) | Hypoxanthine [extracellular space] ⇌ Hypoxanthine [periplasm] | several | - | WP_014796754.1 or WP_014798714.1 | -
L-isoleucine transport via diffusion (extracellular to periplasm) | L-Isoleucine [extracellular space] ⇌ L-Isoleucine [periplasm] | several | - | WP_014796754.1 or WP_014798714.1 | -
Inositol transport via diffusion (extracellular to periplasm) | Myo-Inositol [extracellular space] ⇌ Myo-Inositol [periplasm] | several | - | - | -
Potassium transport via diffusion (extracellular to periplasm) | Potassium [extracellular space] ⇌ Potassium [periplasm] | several | - | WP_014796754.1 or WP_014798714.1 | -
L-leucine transport via diffusion (extracellular to periplasm) | L-Leucine [extracellular space] ⇌ L-Leucine [periplasm] | several | - | WP_014796754.1 or WP_014798714.1 | -
Methanol transport via diffusion (extracellular to periplasm) | Methanol [extracellular space] ⇌ Methanol [periplasm] | several | - | WP_014796754.1 or WP_014798714.1 | -
Magnesium (Mg+2) transport via diffusion (extracellular to periplasm) | Magnesium [extracellular space] ⇌ Magnesium [periplasm] | several | - | WP_014796754.1 or WP_014798714.1 | -
Nitrious oxide transport via diffusion (extracellular to periplasm) | Nitrous oxide [extracellular space] ⇌ Nitrous oxide [periplasm] | several | - | - | -
Sodium transport via diffusion (extracellular to periplasm) | Sodium [extracellular space] ⇌ Sodium [periplasm] | several | - | WP_014796754.1 or WP_014798714.1 | -
Ammonia transport via diffusion (extracellular to periplasm) | Ammonium [extracellular space] ⇌ Ammonium [periplasm] | several | - | WP_014796754.1 or WP_014798714.1 (can also be spontaneous) | -
Nickel transport via diffusion (extracellular to periplasm) | Nickel [extracellular space] ⇌ Nickel [periplasm] | several | - | WP_014796754.1 or WP_014798714.1 | -
Nitrite transport via diffusion (extracellular to periplasm) | Nitrite [extracellular space] ⇌ Nitrite [periplasm] | several | - | WP_014796754.1 or WP_014798714.1 | -
Nitrate transport via diffusion (extracellular to periplasm) | Nitrate [extracellular space] ⇌ Nitrate [periplasm] | several | - | WP_014796754.1 or WP_014798714.1 | -
Octanoate transport via diffusion (extracellular to periplasm) | Octanoate (n-C8:0) [extracellular space] ⇌ Octanoate (n-C8:0) [periplasm] | several | - | - | -
Phosphate transport via diffusion (extracellular to periplasm) | Phosphate [extracellular space] ⇌ Phosphate [periplasm] | several | - | WP_014796754.1 or WP_014798714.1 | -
Propionate transport via diffusion | Propionate (n-C3:0) [extracellular space] ⇌ Propionate (n-C3:0) [periplasm] | several | - | WP_014796754.1 or WP_014798714.1 | -
L-proline transport via diffusion (extracellular to periplasm) | L-Proline [extracellular space] ⇌ L-Proline [periplasm] | several | - | - | -
Pyruvate transport via diffusion (extracellular to periplasm) | Pyruvate [extracellular space] ⇌ Pyruvate [periplasm] | several | - | WP_014796754.1 or WP_014798714.1 | -
Sulfite transport via diffusion (extracellular to periplasm) | Sulfite [extracellular space] ⇌ Sulfite [periplasm] | several | - | WP_014796754.1 or WP_014798714.1 | -
Sulfate transport via diffusion (extracellular to periplasm) | Sulfate [extracellular space] ⇌ Sulfate [periplasm] | several | - | WP_014796754.1 or WP_014798714.1 | -
D-tartrate transport via diffusion (extracellular to periplasm) | D-tartrate [extracellular space] ⇌ D-tartrate [periplasm] | several | - | - | -
Taurine transport via diffusion (extracellular to periplasm) | Taurine [extracellular space] ⇌ Taurine [periplasm] | several | - | WP_014796754.1 or WP_014798714.1 | -
Thiosulfate transport via diffusion (extracellular to periplasm) | Thiosulfate [extracellular space] ⇌ Thiosulfate [periplasm] | several | - | WP_014796754.1 or WP_014798714.1 | -
L-valine transport via diffusion (extracellular to periplasm) | L-Valine [extracellular space] ⇌ L-Valine [periplasm] | several | - | WP_014796754.1 or WP_014798714.1 | -
Zinc (Zn+2) transport via diffusion (extracellular to periplasm) | Zinc [extracellular space] ⇌ Zinc [periplasm] | several | - | WP_014796754.1 or WP_014798714.1 | -